One subsystem of 293424.15 (emmamglass/bacterialvaginosis_interactions), a genome-scale metabolic model of uncultured Gardnerella sp.: 4 reactions and 3 genes.
The model file names no subsystems; reactions are grouped by the subsystem or pathway that their identifiers have in BiGG, VMH, KEGG or MetaCyc, so a group may be only a fragment of its pathway.
Gene identifiers with a prefix, such as gva:HMPREF0424_1133, appear to be sequence matches in KEGG and can belong to other species.

- 6-Methylmercaptopurine + PRPP <=> 6-Methylthioinosine-5'-monophosphate + PPi + H+ in the cytosol. 6-Methylthiopurine 5'-Monophosphate Ribonucleotide:Diphosphate Phospho-D-Ribosyltransferase (EC 2.4.2.8), encoded by gva:HMPREF0424_1133.
- Mercaptopurine + PRPP <=> 6-Thioinosine 5'-monophosphate + PPi + H+ in the cytosol. 6-Thioinosine 5'-Monophosphate:Diphosphate Phospho-D-Ribosyltransferase (EC 2.4.2.8), encoded by gva:HMPREF0424_1133.
- H2O + NAD + 6-Thioinosine 5'-monophosphate <=> 6-Thioxanthine 5'-monophosphate + NADH + H+ in the cytosol. 6-thioinosine 5'-monophosphate:NAD+ oxidoreductase (EC 1.1.1.205), encoded by gvg:HMPREF0421_20943 or bed:BTURN675_524.
- Thioguanine + PRPP <=> 6-Thioguanosine monophosphate + PPi + H+ in the cytosol. 6-Thioguanosine Monophosphate:Diphosphate Phospho-D-Ribosyltransferase (EC 2.4.2.8), encoded by gva:HMPREF0424_1133.

Subsystem: Drug metabolism - other enzymes